FAD biosynthesis in Pantoea coffeiphila

Class: Cofactor biosynthesis. Proteins placed by automatic annotation (unreviewed entries).

Sub-pathway: FAD from FMN
Step 1 of 1: FAD synthase (EC 2.7.7.2); riboflavin kinase (EC 2.7.1.26). Genes: CQW29_21440 (A0A2S9I6J3)
  FMN + ATP + H(+) = FAD + diphosphate [RHEA:17237]
  riboflavin + ATP = FMN + ADP + H(+) [RHEA:14357]
